Organism: Palleronia aestuarii. Proteins placed by automatic annotation (unreviewed entries).

Sub-pathway: heme A from heme O
Step 1 of 1: heme a synthase (EC 1.17.99.9). Genes: ctaA (LX81_00352, A0A2W7NHZ9)
  Fe(II)-heme o + 2 A + H2O = Fe(II)-heme a + 2 AH2 [RHEA:63388]

Pathway: heme A biosynthesis (porphyrin-containing compound metabolism) in Palleronia aestuarii.
